Glyoxylate and dicarboxylate metabolism in Marivita geojedonensis DPG 138
Subsystem of EMBL GEMs Marivita geojedonensis DPG 138, a genome-scale metabolic model of Marivita geojedonensis DPG 138. It holds 3 reactions and 5 genes.
The model file names no subsystems; reactions are grouped by the subsystem or pathway that their identifiers have in BiGG, VMH, KEGG or MetaCyc, so a group may be only a fragment of its pathway.

1. Glycolate oxidase, EC 1.1.3.15
   Glycolate + O2 -> Glyoxylate + Hydrogen peroxide  (cytosol)
   Genes: WP_085635067.1 and WP_085635068.1 and WP_085635069.1

2. Glyoxylate oxidase
   Glyoxylate + H2O + NAD+ -> 2 H+ + NADH + Oxalate  (cytosol)
   Genes: WP_085635023.1

3. Glycine oxidase, EC 1.4.3.19, 1.4.3.3
   Glycine + H2O + O2 -> Glyoxylate + Hydrogen peroxide + Ammonium  (cytosol)
   Genes: WP_085635730.1

Genes: WP_085635023.1, WP_085635067.1, WP_085635068.1, WP_085635069.1, WP_085635730.1